Latilactobacillus sakei LK-145
==============================

Carbohydrate-active enzymes of this genome, by CAZy family (locus or protein name [GenBank protein]).
Taxonomy ID: 1599
Lineage: cellular organisms; Bacteria; Bacillati; Bacillota; Bacilli; Lactobacillales; Lactobacillaceae; Latilactobacillus
Glycoside Hydrolases (GH) in 11 proteins; GlycosylTransferases (GT) in 17 proteins; Carbohydrate Esterases (CE) in 1 proteins; Auxiliary Activitys (AA) in 1 proteins; Carbohydrate-Binding Modules (CBM) in 4 proteins

GH1 (3): LASAK_00766 [BAX68174.1]; LASAK_00340 [BAX67748.1]; LASAK_00699 [BAX68107.1]
GH2 (1): LASAK_00156 [BAX67564.1]
GH13 (1): LASAK_00739 [BAX68147.1]
GH25 (1): LASAK_00333 [BAX67741.1]
GH73 (2): LASAK_00311 [BAX67719.1]; LASAK_01400 (fragment) [BAX68808.1]
GH73+CBM50+CBM50+CBM50+CBM50+CBM50 (1): LASAK_00440 [BAX67848.1]
GH88 (1): LASAK_00082 (fragment) [BAX67490.1]
GH170 (1): LASAK_00891 [BAX68299.1]
GT2 (4): LASAK_00708 (fragment) [BAX68116.1]; LASAK_00297 (fragment) [BAX67705.1]; LASAK_00709 (fragment) [BAX68117.1]; LASAK_00351 [BAX67759.1]
GT4 (3): LASAK_01472 [BAX68880.1]; LASAK_00296 [BAX67704.1]; LASAK_00731 [BAX68139.1]
GT8+GT8 (2): LASAK_00401 [BAX67809.1]; LASAK_01820 [BAX69228.1]
GT26 (1): LASAK_00298 [BAX67706.1]
GT28 (1): LASAK_01183 [BAX68591.1]
GT51 (3): LASAK_01018 [BAX68426.1]; LASAK_01518 [BAX68926.1]; LASAK_01325 [BAX68733.1]
GT119 (2): LASAK_00861 [BAX68269.1]; LASAK_00821 [BAX68229.1]
GTnc (1): LASAK_00291 [BAX67699.1]
CE9 (1): LASAK_00282 [BAX67690.1]
AA10 (1): LASAK_00929 (fragment) [BAX68337.1]
CBM50 (3): LASAK_00770 [BAX68178.1]; LASAK_00918 [BAX68326.1]; LASAK_00780 [BAX68188.1]